Monobactam biosynthesis in Saccharomyces cerevisiae S288C
Subsystem of ecModel_batch (Yeast-Species-GEMs, ec_Saccharomyces_cerevisiae_GEM), a genome-scale metabolic model of Saccharomyces cerevisiae S288C. It holds 3 reactions and 3 genes.

- ATP + L-aspartate + 1.2237e-06 prot_P10869 → 4-phospho-L-aspartate + ADP in the cytoplasm. aspartate kinase (No1), encoded by HOM3.
- 4-phospho-L-aspartate + H+ + NADPH + 1.4635e-06 prot_P13663 → L-aspartate 4-semialdehyde + NADP(+) + phosphate in the cytoplasm. aspartate-semialdehyde dehydrogenase (No1), encoded by HOM2.
- ATP + H+ + sulphate + 0.00018643 prot_P08536 → 5'-adenylyl sulfate + diphosphate in the cytoplasm. sulfate adenylyltransferase (No1), encoded by MET3.

Genes: HOM3, HOM2, MET3